# RNA polymerase - Deinococcus puniceus
KEGG pathway dpu03020
Organism: Deinococcus puniceus (Prokaryotes > Bacteria > Deinococcota > Deinococcus)
Derived from the reference map by orthology, which does not show that the pathway is active here.
Class: Genetic Information Processing > Transcription

Genes
  SU48_03555: DNA-directed RNA polymerase subunit beta [K03043; EC 2.7.7.6]
  SU48_03560: DNA-directed RNA polymerase subunit beta' [K03046; EC 2.7.7.6]
  SU48_11290: DNA-directed RNA polymerase subunit alpha [K03040; EC 2.7.7.6]
  SU48_01310: DNA-directed RNA polymerase subunit omega [K03060; EC 2.7.7.6]
